7,8-dihydroneopterin triphosphate biosynthesis in Henriciella barbarensis

Class: Cofactor biosynthesis. Proteins placed by automatic annotation (unreviewed entries).

Sub-pathway: 7,8-dihydroneopterin triphosphate from GTP
Step 1 of 1: GTP cyclohydrolase I (EC 3.5.4.16). Genes: folE (D1224_08730, A0A399QZJ2)
  GTP + H2O = 7,8-dihydroneopterin 3'-triphosphate + formate + H(+) [RHEA:17473]
